Galactose metabolism in Ligilactobacillus hayakitensis DSM 18933 = JCM 14209

Class: Carbohydrate metabolism. Proteins placed by automatic annotation (unreviewed entries).

Member: UDP-glucose 4-epimerase (EC 5.1.3.2). Genes: FC40_GL001294 (A0A0R1WYP3)
  UDP-alpha-D-glucose = UDP-alpha-D-galactose [RHEA:22168]
